EMBL GEMs Zooshikella ganghwensis DSM 15267: PHAs Metabolism
Organism: Zooshikella ganghwensis DSM 15267
24 reactions and 3 genes.
The model file names no subsystems; reactions are grouped by the subsystem or pathway that their identifiers have in BiGG, VMH, KEGG or MetaCyc, so a group may be only a fragment of its pathway.

1. 3 Hydroxyacyl ACPCoA Transacylase (3HAACOAT100)
   (R)-3-Hydroxydecanoyl-[acyl-carrier protein] + Coenzyme A ⇌ Acyl carrier protein + (R)-Hydroxydecanoyl-CoA  (cytosol)

2. 3 Hydroxyacyl ACPCoA Transacylase (3HAACOAT120)
   (R)-3-Hydroxydodecanoyl-[acyl-carrier protein] + Coenzyme A ⇌ Acyl carrier protein + (R)-3-Hydroxydodecanoyl-CoA  (cytosol)

3. 3 Hydroxyacyl ACPCoA Transacylase (3HAACOAT140)
   (R)-3-Hydroxytetradecanoyl-[acyl-carrier protein] + Coenzyme A ⇌ Acyl carrier protein + (R)-3-hydroxytetradecanoyl-coa  (cytosol)

4. 3 Hydroxyacyl ACPCoA Transacylase (3HAACOAT60)
   (R)-3-Hydroxyhexanoyl-[acyl-carrier protein] + Coenzyme A ⇌ Acyl carrier protein + (R)-Hydroxyhexanoyl-CoA  (cytosol)

5. 3 Hydroxyacyl ACPCoA Transacylase (3HAACOAT80)
   (R)-3-Hydroxyoctanoyl-[acyl-carrier protein] + Coenzyme A ⇌ Acyl carrier protein + (R)-Hydroxyoctanoyl-CoA  (cytosol)

6. PHAPC80
   (R)-Hydroxyoctanoyl-CoA + Medium-chain length Polyhydroxyalkanoate growing. → Coenzyme A + C8:0-Medium-chain length Polyhydroxyalkanoate.  (cytosol)
   Genes: WP_027707381.1

7. DPHAPC80
   Coenzyme A + C8:0-Medium-chain length Polyhydroxyalkanoate. → (R)-Hydroxyoctanoyl-CoA + Medium-chain length Polyhydroxyalkanoate growing.  (cytosol)
   Genes: WP_051310988.1

8. 3R  3 Hydroxyacyl CoANADP oxidoreductase (RHACOAR80), EC 1.1.1.36
   3-Oxooctanoyl-CoA + H+ + Nicotinamide adenine dinucleotide phosphate - reduced ⇌ Nicotinamide adenine dinucleotide phosphate + (R)-Hydroxyoctanoyl-CoA  (cytosol)
   Genes: WP_027708678.1

9. PHAPC100
   (R)-Hydroxydecanoyl-CoA + Medium-chain length Polyhydroxyalkanoate growing. → Coenzyme A + C10:0-Medium-chain length Polyhydroxyalkanoate.  (cytosol)
   Genes: WP_027707381.1

10. DPHAPC100
   Coenzyme A + C10:0-Medium-chain length Polyhydroxyalkanoate. → (R)-Hydroxydecanoyl-CoA + Medium-chain length Polyhydroxyalkanoate growing.  (cytosol)
   Genes: WP_051310988.1

11. 3R  3 Hydroxyacyl CoANADP oxidoreductase (RHACOAR100), EC 1.1.1.36
   3-Oxodecanoyl-CoA + H+ + Nicotinamide adenine dinucleotide phosphate - reduced ⇌ Nicotinamide adenine dinucleotide phosphate + (R)-Hydroxydecanoyl-CoA  (cytosol)
   Genes: WP_027708678.1

12. PHAPC120
   (R)-3-Hydroxydodecanoyl-CoA + Medium-chain length Polyhydroxyalkanoate growing. → Coenzyme A + C12:0-Medium-chain length Polyhydroxyalkanoate.  (cytosol)
   Genes: WP_027707381.1

13. DPHAPC120
   Coenzyme A + C12:0-Medium-chain length Polyhydroxyalkanoate. → (R)-3-Hydroxydodecanoyl-CoA + Medium-chain length Polyhydroxyalkanoate growing.  (cytosol)
   Genes: WP_051310988.1

14. R  Hydroxyacyl CoANADP oxidoreductase (RHACOAR120)
   3-Oxododecanoyl-CoA + H+ + Nicotinamide adenine dinucleotide phosphate - reduced ⇌ Nicotinamide adenine dinucleotide phosphate + (R)-3-Hydroxydodecanoyl-CoA  (cytosol)
   Genes: WP_027708678.1

15. PHAPC121
   (R)-Hydroxydodecanoyl-5-en-CoA + Medium-chain length Polyhydroxyalkanoate growing. → Coenzyme A + C12:1-Medium-chain length Polyhydroxyalkanoate.  (cytosol)
   Genes: WP_027707381.1

16. DPHAPC121
   Coenzyme A + C12:1-Medium-chain length Polyhydroxyalkanoate. → (R)-Hydroxydodecanoyl-5-en-CoA + Medium-chain length Polyhydroxyalkanoate growing.  (cytosol)
   Genes: WP_051310988.1

17. PHAPC140
   (R)-3-hydroxytetradecanoyl-coa + Medium-chain length Polyhydroxyalkanoate growing. → Coenzyme A + C14:0-Medium-chain length Polyhydroxyalkanoate.  (cytosol)
   Genes: WP_027707381.1

18. DPHAPC140
   Coenzyme A + C14:0-Medium-chain length Polyhydroxyalkanoate. → (R)-3-hydroxytetradecanoyl-coa + Medium-chain length Polyhydroxyalkanoate growing.  (cytosol)
   Genes: WP_051310988.1

19. 3R  3 Hydroxyacyl CoANADP oxidoreductase (RHACOAR140), EC 1.1.1.36
   3-Oxotetradecanoyl-CoA + H+ + Nicotinamide adenine dinucleotide phosphate - reduced ⇌ Nicotinamide adenine dinucleotide phosphate + (R)-3-hydroxytetradecanoyl-coa  (cytosol)
   Genes: WP_027708678.1

20. PHAPC141
   (R)-3-hydroxy-cis-myristol-7-eoyl-CoA + Medium-chain length Polyhydroxyalkanoate growing. → Coenzyme A + C14:1-Medium-chain length Polyhydroxyalkanoate.  (cytosol)
   Genes: WP_027707381.1

21. DPHAPC141
   Coenzyme A + C14:1-Medium-chain length Polyhydroxyalkanoate. → (R)-3-hydroxy-cis-myristol-7-eoyl-CoA + Medium-chain length Polyhydroxyalkanoate growing.  (cytosol)
   Genes: WP_051310988.1

22. PHAPC60
   (R)-Hydroxyhexanoyl-CoA + Medium-chain length Polyhydroxyalkanoate growing. → Coenzyme A + C6:0-Medium-chain length Polyhydroxyalkanoate  (cytosol)
   Genes: WP_027707381.1

23. DPHAPC60
   Coenzyme A + C6:0-Medium-chain length Polyhydroxyalkanoate → (R)-Hydroxyhexanoyl-CoA + Medium-chain length Polyhydroxyalkanoate growing.  (cytosol)
   Genes: WP_051310988.1

24. 3R  3 Hydroxyacyl CoANADP oxidoreductase (RHACOAR60), EC 1.1.1.36
   3-Oxohexanoyl-CoA + H+ + Nicotinamide adenine dinucleotide phosphate - reduced ⇌ Nicotinamide adenine dinucleotide phosphate + (R)-Hydroxyhexanoyl-CoA  (cytosol)
   Genes: WP_027708678.1

Genes: WP_051310988.1, WP_027707381.1, WP_027708678.1